IMPORTMODELS (hanpo-GEM): Reactions with no subsystem (part 13 of 17)
Organism: Rhodotorula toruloides
2946 reactions and 324 genes.

reaction | equation | compartment | EC | gene rule | PMID
1-phosphatidyl-1D-myo-inositol 4,5-bisphosphate (1-16:0, 2-16:1) transport, cell envelope-ER membrane | 1-phosphatidyl-1D-myo-inositol 4,5-bisphosphate (1-16:0, 2-16:1) [cell envelope] ⇌ 1-phosphatidyl-1D-myo-inositol 4,5-bisphosphate (1-16:0, 2-16:1) [endoplasmic reticulum membrane] | several | - | - | -
1-phosphatidyl-1D-myo-inositol 4,5-bisphosphate (1-16:1, 2-16:1) transport, cell envelope-ER membrane | 1-phosphatidyl-1D-myo-inositol 4,5-bisphosphate (1-16:1, 2-16:1) [cell envelope] ⇌ 1-phosphatidyl-1D-myo-inositol 4,5-bisphosphate (1-16:1, 2-16:1) [endoplasmic reticulum membrane] | several | - | - | -
1-phosphatidyl-1D-myo-inositol 4,5-bisphosphate (1-18:0, 2-16:1) transport, cell envelope-ER membrane | 1-phosphatidyl-1D-myo-inositol 4,5-bisphosphate (1-18:0, 2-16:1) [cell envelope] ⇌ 1-phosphatidyl-1D-myo-inositol 4,5-bisphosphate (1-18:0, 2-16:1) [endoplasmic reticulum membrane] | several | - | - | -
1-phosphatidyl-1D-myo-inositol 4,5-bisphosphate (1-18:1, 2-16:1) transport, cell envelope-ER membrane | 1-phosphatidyl-1D-myo-inositol 4,5-bisphosphate (1-18:1, 2-16:1) [cell envelope] ⇌ 1-phosphatidyl-1D-myo-inositol 4,5-bisphosphate (1-18:1, 2-16:1) [endoplasmic reticulum membrane] | several | - | - | -
1-phosphatidyl-1D-myo-inositol 4,5-bisphosphate (1-16:0, 2-18:1) transport, cell envelope-ER membrane | 1-phosphatidyl-1D-myo-inositol 4,5-bisphosphate (1-16:0, 2-18:1) [cell envelope] ⇌ 1-phosphatidyl-1D-myo-inositol 4,5-bisphosphate (1-16:0, 2-18:1) [endoplasmic reticulum membrane] | several | - | - | -
1-phosphatidyl-1D-myo-inositol 4,5-bisphosphate (1-16:1, 2-18:1) transport, cell envelope-ER membrane | 1-phosphatidyl-1D-myo-inositol 4,5-bisphosphate (1-16:1, 2-18:1) [cell envelope] ⇌ 1-phosphatidyl-1D-myo-inositol 4,5-bisphosphate (1-16:1, 2-18:1) [endoplasmic reticulum membrane] | several | - | - | -
1-phosphatidyl-1D-myo-inositol 4,5-bisphosphate (1-18:0, 2-18:1) transport, cell envelope-ER membrane | 1-phosphatidyl-1D-myo-inositol 4,5-bisphosphate (1-18:0, 2-18:1) [cell envelope] ⇌ 1-phosphatidyl-1D-myo-inositol 4,5-bisphosphate (1-18:0, 2-18:1) [endoplasmic reticulum membrane] | several | - | - | -
1-phosphatidyl-1D-myo-inositol 4,5-bisphosphate (1-18:1, 2-18:1) transport, cell envelope-ER membrane | 1-phosphatidyl-1D-myo-inositol 4,5-bisphosphate (1-18:1, 2-18:1) [cell envelope] ⇌ 1-phosphatidyl-1D-myo-inositol 4,5-bisphosphate (1-18:1, 2-18:1) [endoplasmic reticulum membrane] | several | - | - | -
zymosteryl palmitoleate transport, ER membrane-cell envelope | zymosteryl palmitoleate [endoplasmic reticulum membrane] ⇌ zymosteryl palmitoleate [cell envelope] | several | - | - | -
zymosteryl ester hydrolase (16:1), cell envelope | H2O + zymosteryl palmitoleate → H+ + zymosterol + palmitoleate | cell envelope | 3.1.1.13 | RHTO_01062 | -
zymosteryl oleate transport, ER membrane-cell envelope | zymosteryl oleate [endoplasmic reticulum membrane] ⇌ zymosteryl oleate [cell envelope] | several | - | - | -
zymosteryl ester hydrolase (18:1), cell envelope | H2O + zymosteryl oleate → H+ + zymosterol + oleate | cell envelope | 3.1.1.13 | RHTO_01062 | -
phosphate transport, ER-ER membrane | phosphate [endoplasmic reticulum] → phosphate [endoplasmic reticulum membrane] | several | - | - | -
1-phosphatidyl-1D-myo-inositol 3,5-bisphosphate (1-16:0, 2-16:1) transport, vacuolar membrane-cell envelope | 1-phosphatidyl-1D-myo-inositol 3,5-bisphosphate (1-16:0, 2-16:1) [vacuolar membrane] ⇌ 1-phosphatidyl-1D-myo-inositol 3,5-bisphosphate (1-16:0, 2-16:1) [cell envelope] | several | - | - | -
1-phosphatidyl-1D-myo-inositol 3,5-bisphosphate (1-16:1, 2-16:1) transport, vacuolar membrane-cell envelope | 1-phosphatidyl-1D-myo-inositol 3,5-bisphosphate (1-16:1, 2-16:1) [vacuolar membrane] ⇌ 1-phosphatidyl-1D-myo-inositol 3,5-bisphosphate (1-16:1, 2-16:1) [cell envelope] | several | - | - | -
1-phosphatidyl-1D-myo-inositol 3,5-bisphosphate (1-18:0, 2-16:1) transport, vacuolar membrane-cell envelope | 1-phosphatidyl-1D-myo-inositol 3,5-bisphosphate (1-18:0, 2-16:1) [vacuolar membrane] ⇌ 1-phosphatidyl-1D-myo-inositol 3,5-bisphosphate (1-18:0, 2-16:1) [cell envelope] | several | - | - | -
1-phosphatidyl-1D-myo-inositol 3,5-bisphosphate (1-18:1, 2-16:1) transport, vacuolar membrane-cell envelope | 1-phosphatidyl-1D-myo-inositol 3,5-bisphosphate (1-18:1, 2-16:1) [vacuolar membrane] ⇌ 1-phosphatidyl-1D-myo-inositol 3,5-bisphosphate (1-18:1, 2-16:1) [cell envelope] | several | - | - | -
1-phosphatidyl-1D-myo-inositol 3,5-bisphosphate (1-16:0, 2-18:1) transport, vacuolar membrane-cell envelope | 1-phosphatidyl-1D-myo-inositol 3,5-bisphosphate (1-16:0, 2-18:1) [vacuolar membrane] ⇌ 1-phosphatidyl-1D-myo-inositol 3,5-bisphosphate (1-16:0, 2-18:1) [cell envelope] | several | - | - | -
1-phosphatidyl-1D-myo-inositol 3,5-bisphosphate (1-16:1, 2-18:1) transport, vacuolar membrane-cell envelope | 1-phosphatidyl-1D-myo-inositol 3,5-bisphosphate (1-16:1, 2-18:1) [vacuolar membrane] ⇌ 1-phosphatidyl-1D-myo-inositol 3,5-bisphosphate (1-16:1, 2-18:1) [cell envelope] | several | - | - | -
1-phosphatidyl-1D-myo-inositol 3,5-bisphosphate (1-18:0, 2-18:1) transport, vacuolar membrane-cell envelope | 1-phosphatidyl-1D-myo-inositol 3,5-bisphosphate (1-18:0, 2-18:1) [vacuolar membrane] ⇌ 1-phosphatidyl-1D-myo-inositol 3,5-bisphosphate (1-18:0, 2-18:1) [cell envelope] | several | - | - | -
1-phosphatidyl-1D-myo-inositol 3,5-bisphosphate (1-18:1, 2-18:1) transport, vacuolar membrane-cell envelope | 1-phosphatidyl-1D-myo-inositol 3,5-bisphosphate (1-18:1, 2-18:1) [vacuolar membrane] ⇌ 1-phosphatidyl-1D-myo-inositol 3,5-bisphosphate (1-18:1, 2-18:1) [cell envelope] | several | - | - | -
H+ transport, mitochondrion-mitochondrial membrane | H+ [mitochondrion] ⇌ H+ [mitochondrial membrane] | several | - | - | -
CMP transport, mitochondrion-mitochondrial membrane | CMP [mitochondrion] ⇌ CMP [mitochondrial membrane] | several | - | - | -
phosphate transport, mitochondrion-mitochondrial membrane | phosphate [mitochondrion] ⇌ phosphate [mitochondrial membrane] | several | - | - | -
diphosphate transport, mitochondrion-mitochondrial membrane | diphosphate [mitochondrion] ⇌ diphosphate [mitochondrial membrane] | several | - | - | -
1-phosphatidyl-1D-myo-inositol (1-16:0, 2-16:1) [cytoplasm] SLIME rxn | 1-phosphatidyl-1D-myo-inositol (1-16:0, 2-16:1) → 0.80903 1-phosphatidyl-1D-myo-inositol backbone + 0.25643 C16:0 chain + 0.25441 C16:1 chain | cytoplasm | - | - | -
1-phosphatidyl-1D-myo-inositol (1-16:1, 2-16:1) [cytoplasm] SLIME rxn | 1-phosphatidyl-1D-myo-inositol (1-16:1, 2-16:1) → 0.80701 1-phosphatidyl-1D-myo-inositol backbone + 0.50883 C16:1 chain | cytoplasm | - | - | -
1-phosphatidyl-1D-myo-inositol (1-18:0, 2-16:1) [cytoplasm] SLIME rxn | 1-phosphatidyl-1D-myo-inositol (1-18:0, 2-16:1) → 0.83708 1-phosphatidyl-1D-myo-inositol backbone + 0.25441 C16:1 chain + 0.28448 C18:0 chain | cytoplasm | - | - | -
1-phosphatidyl-1D-myo-inositol (1-18:1, 2-16:1) [cytoplasm] SLIME rxn | 1-phosphatidyl-1D-myo-inositol (1-18:1, 2-16:1) → 0.83507 1-phosphatidyl-1D-myo-inositol backbone + 0.25441 C16:1 chain + 0.28247 C18:1 chain | cytoplasm | - | - | -
1-phosphatidyl-1D-myo-inositol (1-16:0, 2-18:1) [cytoplasm] SLIME rxn | 1-phosphatidyl-1D-myo-inositol (1-16:0, 2-18:1) → 0.83708 1-phosphatidyl-1D-myo-inositol backbone + 0.25643 C16:0 chain + 0.28247 C18:1 chain | cytoplasm | - | - | -
1-phosphatidyl-1D-myo-inositol (1-16:1, 2-18:1) [cytoplasm] SLIME rxn | 1-phosphatidyl-1D-myo-inositol (1-16:1, 2-18:1) → 0.83507 1-phosphatidyl-1D-myo-inositol backbone + 0.25441 C16:1 chain + 0.28247 C18:1 chain | cytoplasm | - | - | -
1-phosphatidyl-1D-myo-inositol (1-18:0, 2-18:1) [cytoplasm] SLIME rxn | 1-phosphatidyl-1D-myo-inositol (1-18:0, 2-18:1) → 0.86514 1-phosphatidyl-1D-myo-inositol backbone + 0.28448 C18:0 chain + 0.28247 C18:1 chain | cytoplasm | - | - | -
1-phosphatidyl-1D-myo-inositol (1-18:1, 2-18:1) [cytoplasm] SLIME rxn | 1-phosphatidyl-1D-myo-inositol (1-18:1, 2-18:1) → 0.86312 1-phosphatidyl-1D-myo-inositol backbone + 0.56493 C18:1 chain | cytoplasm | - | - | -
ergosteryl palmitoleate [endoplasmic reticulum membrane] SLIME rxn | ergosteryl palmitoleate [endoplasmic reticulum membrane] → 0.63305 ergosterol ester backbone [endoplasmic reticulum membrane] + 0.25441 C16:1 chain [cytoplasm] | several | - | - | -
ergosterol ester transport, ER membrane-cytoplasm | ergosterol ester backbone [endoplasmic reticulum membrane] ⇌ ergosterol ester backbone [cytoplasm] | several | - | - | -
ergosteryl oleate [endoplasmic reticulum membrane] SLIME rxn | ergosteryl oleate [endoplasmic reticulum membrane] → 0.66111 ergosterol ester backbone [endoplasmic reticulum membrane] + 0.28247 C18:1 chain [cytoplasm] | several | - | - | -
phosphatidyl-L-serine (1-16:0, 2-16:1) [endoplasmic reticulum membrane] SLIME rxn | phosphatidyl-L-serine (1-16:0, 2-16:1) [endoplasmic reticulum membrane] → 0.73396 phosphatidyl-L-serine backbone [endoplasmic reticulum membrane] + 0.25643 C16:0 chain [cytoplasm] + 0.25441 C16:1 chain [cytoplasm] | several | - | - | -
phosphatidyl-L-serine (1-16:1, 2-16:1) [endoplasmic reticulum membrane] SLIME rxn | phosphatidyl-L-serine (1-16:1, 2-16:1) [endoplasmic reticulum membrane] → 0.73195 phosphatidyl-L-serine backbone [endoplasmic reticulum membrane] + 0.50883 C16:1 chain [cytoplasm] | several | - | - | -
phosphatidyl-L-serine (1-18:0, 2-16:1) [endoplasmic reticulum membrane] SLIME rxn | phosphatidyl-L-serine (1-18:0, 2-16:1) [endoplasmic reticulum membrane] → 0.76202 phosphatidyl-L-serine backbone [endoplasmic reticulum membrane] + 0.25441 C16:1 chain [cytoplasm] + 0.28448 C18:0 chain [cytoplasm] | several | - | - | -
phosphatidyl-L-serine (1-18:1, 2-16:1) [endoplasmic reticulum membrane] SLIME rxn | phosphatidyl-L-serine (1-18:1, 2-16:1) [endoplasmic reticulum membrane] → 0.76 phosphatidyl-L-serine backbone [endoplasmic reticulum membrane] + 0.25441 C16:1 chain [cytoplasm] + 0.28247 C18:1 chain [cytoplasm] | several | - | - | -
phosphatidyl-L-serine (1-16:0, 2-18:1) [endoplasmic reticulum membrane] SLIME rxn | phosphatidyl-L-serine (1-16:0, 2-18:1) [endoplasmic reticulum membrane] → 0.76202 phosphatidyl-L-serine backbone [endoplasmic reticulum membrane] + 0.25643 C16:0 chain [cytoplasm] + 0.28247 C18:1 chain [cytoplasm] | several | - | - | -
phosphatidyl-L-serine (1-16:1, 2-18:1) [endoplasmic reticulum membrane] SLIME rxn | phosphatidyl-L-serine (1-16:1, 2-18:1) [endoplasmic reticulum membrane] → 0.76 phosphatidyl-L-serine backbone [endoplasmic reticulum membrane] + 0.25441 C16:1 chain [cytoplasm] + 0.28247 C18:1 chain [cytoplasm] | several | - | - | -
phosphatidyl-L-serine (1-18:0, 2-18:1) [endoplasmic reticulum membrane] SLIME rxn | phosphatidyl-L-serine (1-18:0, 2-18:1) [endoplasmic reticulum membrane] → 0.79007 phosphatidyl-L-serine backbone [endoplasmic reticulum membrane] + 0.28448 C18:0 chain [cytoplasm] + 0.28247 C18:1 chain [cytoplasm] | several | - | - | -
phosphatidyl-L-serine (1-18:1, 2-18:1) [endoplasmic reticulum membrane] SLIME rxn | phosphatidyl-L-serine (1-18:1, 2-18:1) [endoplasmic reticulum membrane] → 0.78806 phosphatidyl-L-serine backbone [endoplasmic reticulum membrane] + 0.56493 C18:1 chain [cytoplasm] | several | - | - | -
phosphatidylcholine (1-16:0, 2-16:1) [endoplasmic reticulum membrane] SLIME rxn | phosphatidylcholine (1-16:0, 2-16:1) [endoplasmic reticulum membrane] → 0.73204 phosphatidylcholine backbone [endoplasmic reticulum membrane] + 0.25643 C16:0 chain [cytoplasm] + 0.25441 C16:1 chain [cytoplasm] | several | - | - | -
phosphatidylcholine transport, ER membrane-cytoplasm | phosphatidylcholine backbone [endoplasmic reticulum membrane] ⇌ phosphatidylcholine backbone [cytoplasm] | several | - | - | -
phosphatidylcholine (1-16:1, 2-16:1) [endoplasmic reticulum membrane] SLIME rxn | phosphatidylcholine (1-16:1, 2-16:1) [endoplasmic reticulum membrane] → 0.73002 phosphatidylcholine backbone [endoplasmic reticulum membrane] + 0.50883 C16:1 chain [cytoplasm] | several | - | - | -
phosphatidylcholine (1-18:0, 2-16:1) [endoplasmic reticulum membrane] SLIME rxn | phosphatidylcholine (1-18:0, 2-16:1) [endoplasmic reticulum membrane] → 0.74409 phosphatidylcholine backbone [endoplasmic reticulum membrane] + 0.25441 C16:1 chain [cytoplasm] + 0.28448 C18:0 chain [cytoplasm] | several | - | - | -
phosphatidylcholine (1-18:1, 2-16:1) [endoplasmic reticulum membrane] SLIME rxn | phosphatidylcholine (1-18:1, 2-16:1) [endoplasmic reticulum membrane] → 0.74207 phosphatidylcholine backbone [endoplasmic reticulum membrane] + 0.25441 C16:1 chain [cytoplasm] + 0.28247 C18:1 chain [cytoplasm] | several | - | - | -
phosphatidylcholine (1-16:0, 2-18:1) [endoplasmic reticulum membrane] SLIME rxn | phosphatidylcholine (1-16:0, 2-18:1) [endoplasmic reticulum membrane] → 0.76009 phosphatidylcholine backbone [endoplasmic reticulum membrane] + 0.25643 C16:0 chain [cytoplasm] + 0.28247 C18:1 chain [cytoplasm] | several | - | - | -
phosphatidylcholine (1-16:1, 2-18:1) [endoplasmic reticulum membrane] SLIME rxn | phosphatidylcholine (1-16:1, 2-18:1) [endoplasmic reticulum membrane] → 0.75807 phosphatidylcholine backbone [endoplasmic reticulum membrane] + 0.25441 C16:1 chain [cytoplasm] + 0.28247 C18:1 chain [cytoplasm] | several | - | - | -
phosphatidylcholine (1-18:0, 2-18:1) [endoplasmic reticulum membrane] SLIME rxn | phosphatidylcholine (1-18:0, 2-18:1) [endoplasmic reticulum membrane] → 0.77214 phosphatidylcholine backbone [endoplasmic reticulum membrane] + 0.28448 C18:0 chain [cytoplasm] + 0.28247 C18:1 chain [cytoplasm] | several | - | - | -
phosphatidylcholine (1-18:1, 2-18:1) [endoplasmic reticulum membrane] SLIME rxn | phosphatidylcholine (1-18:1, 2-18:1) [endoplasmic reticulum membrane] → 0.77013 phosphatidylcholine backbone [endoplasmic reticulum membrane] + 0.56493 C18:1 chain [cytoplasm] | several | - | - | -
triglyceride (1-16:0, 2-16:1, 3-16:0) [endoplasmic reticulum membrane] SLIME rxn | triglyceride (1-16:0, 2-16:1, 3-16:0) [endoplasmic reticulum membrane] → 0.80532 triglyceride backbone [endoplasmic reticulum membrane] + 0.51286 C16:0 chain [cytoplasm] + 0.25441 C16:1 chain [cytoplasm] | several | - | - | -
triglyceride transport, ER membrane-cytoplasm | triglyceride backbone [endoplasmic reticulum membrane] ⇌ triglyceride backbone [cytoplasm] | several | - | - | -
triglyceride (1-16:0, 2-18:1, 3-16:0) [endoplasmic reticulum membrane] SLIME rxn | triglyceride (1-16:0, 2-18:1, 3-16:0) [endoplasmic reticulum membrane] → 0.83337 triglyceride backbone [endoplasmic reticulum membrane] + 0.51286 C16:0 chain [cytoplasm] + 0.28247 C18:1 chain [cytoplasm] | several | - | - | -
triglyceride (1-16:1, 2-16:1, 3-16:0) [endoplasmic reticulum membrane] SLIME rxn | triglyceride (1-16:1, 2-16:1, 3-16:0) [endoplasmic reticulum membrane] → 0.8033 triglyceride backbone [endoplasmic reticulum membrane] + 0.25643 C16:0 chain [cytoplasm] + 0.50883 C16:1 chain [cytoplasm] | several | - | - | -
triglyceride (1-16:1, 2-18:1, 3-16:0) [endoplasmic reticulum membrane] SLIME rxn | triglyceride (1-16:1, 2-18:1, 3-16:0) [endoplasmic reticulum membrane] → 0.83136 triglyceride backbone [endoplasmic reticulum membrane] + 0.25643 C16:0 chain [cytoplasm] + 0.25441 C16:1 chain [cytoplasm] + 0.28247 C18:1 chain [cytoplasm] | several | - | - | -
triglyceride (1-18:0, 2-16:1, 3-16:0) [endoplasmic reticulum membrane] SLIME rxn | triglyceride (1-18:0, 2-16:1, 3-16:0) [endoplasmic reticulum membrane] → 0.83337 triglyceride backbone [endoplasmic reticulum membrane] + 0.25643 C16:0 chain [cytoplasm] + 0.25441 C16:1 chain [cytoplasm] + 0.28448 C18:0 chain [cytoplasm] | several | - | - | -
triglyceride (1-18:0, 2-18:1, 3-16:0) [endoplasmic reticulum membrane] SLIME rxn | triglyceride (1-18:0, 2-18:1, 3-16:0) [endoplasmic reticulum membrane] → 0.86143 triglyceride backbone [endoplasmic reticulum membrane] + 0.25643 C16:0 chain [cytoplasm] + 0.28448 C18:0 chain [cytoplasm] + 0.28247 C18:1 chain [cytoplasm] | several | - | - | -
triglyceride (1-18:1, 2-16:1, 3-16:0) [endoplasmic reticulum membrane] SLIME rxn | triglyceride (1-18:1, 2-16:1, 3-16:0) [endoplasmic reticulum membrane] → 0.83136 triglyceride backbone [endoplasmic reticulum membrane] + 0.25643 C16:0 chain [cytoplasm] + 0.25441 C16:1 chain [cytoplasm] + 0.28247 C18:1 chain [cytoplasm] | several | - | - | -
triglyceride (1-18:1, 2-18:1, 3-16:0) [endoplasmic reticulum membrane] SLIME rxn | triglyceride (1-18:1, 2-18:1, 3-16:0) [endoplasmic reticulum membrane] → 0.85941 triglyceride backbone [endoplasmic reticulum membrane] + 0.25643 C16:0 chain [cytoplasm] + 0.56493 C18:1 chain [cytoplasm] | several | - | - | -
triglyceride (1-16:0, 2-16:1, 3-16:1) [endoplasmic reticulum membrane] SLIME rxn | triglyceride (1-16:0, 2-16:1, 3-16:1) [endoplasmic reticulum membrane] → 0.8033 triglyceride backbone [endoplasmic reticulum membrane] + 0.25643 C16:0 chain [cytoplasm] + 0.50883 C16:1 chain [cytoplasm] | several | - | - | -
triglyceride (1-16:0, 2-18:1, 3-16:1) [endoplasmic reticulum membrane] SLIME rxn | triglyceride (1-16:0, 2-18:1, 3-16:1) [endoplasmic reticulum membrane] → 0.83136 triglyceride backbone [endoplasmic reticulum membrane] + 0.25643 C16:0 chain [cytoplasm] + 0.25441 C16:1 chain [cytoplasm] + 0.28247 C18:1 chain [cytoplasm] | several | - | - | -
triglyceride (1-16:1, 2-16:1, 3-16:1) [endoplasmic reticulum membrane] SLIME rxn | triglyceride (1-16:1, 2-16:1, 3-16:1) [endoplasmic reticulum membrane] → 0.80129 triglyceride backbone [endoplasmic reticulum membrane] + 0.76324 C16:1 chain [cytoplasm] | several | - | - | -
triglyceride (1-16:1, 2-18:1, 3-16:1) [endoplasmic reticulum membrane] SLIME rxn | triglyceride (1-16:1, 2-18:1, 3-16:1) [endoplasmic reticulum membrane] → 0.82934 triglyceride backbone [endoplasmic reticulum membrane] + 0.50883 C16:1 chain [cytoplasm] + 0.28247 C18:1 chain [cytoplasm] | several | - | - | -
triglyceride (1-18:0, 2-16:1, 3-16:1) [endoplasmic reticulum membrane] SLIME rxn | triglyceride (1-18:0, 2-16:1, 3-16:1) [endoplasmic reticulum membrane] → 0.83136 triglyceride backbone [endoplasmic reticulum membrane] + 0.50883 C16:1 chain [cytoplasm] + 0.28448 C18:0 chain [cytoplasm] | several | - | - | -
triglyceride (1-18:0, 2-18:1, 3-16:1) [endoplasmic reticulum membrane] SLIME rxn | triglyceride (1-18:0, 2-18:1, 3-16:1) [endoplasmic reticulum membrane] → 0.85941 triglyceride backbone [endoplasmic reticulum membrane] + 0.25441 C16:1 chain [cytoplasm] + 0.28448 C18:0 chain [cytoplasm] + 0.28247 C18:1 chain [cytoplasm] | several | - | - | -
triglyceride (1-18:1, 2-16:1, 3-16:1) [endoplasmic reticulum membrane] SLIME rxn | triglyceride (1-18:1, 2-16:1, 3-16:1) [endoplasmic reticulum membrane] → 0.82934 triglyceride backbone [endoplasmic reticulum membrane] + 0.50883 C16:1 chain [cytoplasm] + 0.28247 C18:1 chain [cytoplasm] | several | - | - | -
triglyceride (1-18:1, 2-18:1, 3-16:1) [endoplasmic reticulum membrane] SLIME rxn | triglyceride (1-18:1, 2-18:1, 3-16:1) [endoplasmic reticulum membrane] → 0.8574 triglyceride backbone [endoplasmic reticulum membrane] + 0.25441 C16:1 chain [cytoplasm] + 0.56493 C18:1 chain [cytoplasm] | several | - | - | -
triglyceride (1-16:0, 2-16:1, 3-18:0) [endoplasmic reticulum membrane] SLIME rxn | triglyceride (1-16:0, 2-16:1, 3-18:0) [endoplasmic reticulum membrane] → 0.83337 triglyceride backbone [endoplasmic reticulum membrane] + 0.25643 C16:0 chain [cytoplasm] + 0.25441 C16:1 chain [cytoplasm] + 0.28448 C18:0 chain [cytoplasm] | several | - | - | -
triglyceride (1-16:0, 2-18:1, 3-18:0) [endoplasmic reticulum membrane] SLIME rxn | triglyceride (1-16:0, 2-18:1, 3-18:0) [endoplasmic reticulum membrane] → 0.86143 triglyceride backbone [endoplasmic reticulum membrane] + 0.25643 C16:0 chain [cytoplasm] + 0.28448 C18:0 chain [cytoplasm] + 0.28247 C18:1 chain [cytoplasm] | several | - | - | -
triglyceride (1-16:1, 2-16:1, 3-18:0) [endoplasmic reticulum membrane] SLIME rxn | triglyceride (1-16:1, 2-16:1, 3-18:0) [endoplasmic reticulum membrane] → 0.83136 triglyceride backbone [endoplasmic reticulum membrane] + 0.50883 C16:1 chain [cytoplasm] + 0.28448 C18:0 chain [cytoplasm] | several | - | - | -
triglyceride (1-16:1, 2-18:1, 3-18:0) [endoplasmic reticulum membrane] SLIME rxn | triglyceride (1-16:1, 2-18:1, 3-18:0) [endoplasmic reticulum membrane] → 0.85941 triglyceride backbone [endoplasmic reticulum membrane] + 0.25441 C16:1 chain [cytoplasm] + 0.28448 C18:0 chain [cytoplasm] + 0.28247 C18:1 chain [cytoplasm] | several | - | - | -
triglyceride (1-18:0, 2-16:1, 3-18:0) [endoplasmic reticulum membrane] SLIME rxn | triglyceride (1-18:0, 2-16:1, 3-18:0) [endoplasmic reticulum membrane] → 0.86143 triglyceride backbone [endoplasmic reticulum membrane] + 0.25441 C16:1 chain [cytoplasm] + 0.56897 C18:0 chain [cytoplasm] | several | - | - | -
triglyceride (1-18:0, 2-18:1, 3-18:0) [endoplasmic reticulum membrane] SLIME rxn | triglyceride (1-18:0, 2-18:1, 3-18:0) [endoplasmic reticulum membrane] → 0.88948 triglyceride backbone [endoplasmic reticulum membrane] + 0.56897 C18:0 chain [cytoplasm] + 0.28247 C18:1 chain [cytoplasm] | several | - | - | -
triglyceride (1-18:1, 2-16:1, 3-18:0) [endoplasmic reticulum membrane] SLIME rxn | triglyceride (1-18:1, 2-16:1, 3-18:0) [endoplasmic reticulum membrane] → 0.85941 triglyceride backbone [endoplasmic reticulum membrane] + 0.25441 C16:1 chain [cytoplasm] + 0.28448 C18:0 chain [cytoplasm] + 0.28247 C18:1 chain [cytoplasm] | several | - | - | -
triglyceride (1-18:1, 2-18:1, 3-18:0) [endoplasmic reticulum membrane] SLIME rxn | triglyceride (1-18:1, 2-18:1, 3-18:0) [endoplasmic reticulum membrane] → 0.88747 triglyceride backbone [endoplasmic reticulum membrane] + 0.28448 C18:0 chain [cytoplasm] + 0.56493 C18:1 chain [cytoplasm] | several | - | - | -
triglyceride (1-16:0, 2-16:1, 3-18:1) [endoplasmic reticulum membrane] SLIME rxn | triglyceride (1-16:0, 2-16:1, 3-18:1) [endoplasmic reticulum membrane] → 0.83136 triglyceride backbone [endoplasmic reticulum membrane] + 0.25643 C16:0 chain [cytoplasm] + 0.25441 C16:1 chain [cytoplasm] + 0.28247 C18:1 chain [cytoplasm] | several | - | - | -
triglyceride (1-16:0, 2-18:1, 3-18:1) [endoplasmic reticulum membrane] SLIME rxn | triglyceride (1-16:0, 2-18:1, 3-18:1) [endoplasmic reticulum membrane] → 0.85941 triglyceride backbone [endoplasmic reticulum membrane] + 0.25643 C16:0 chain [cytoplasm] + 0.56493 C18:1 chain [cytoplasm] | several | - | - | -
triglyceride (1-16:1, 2-16:1, 3-18:1) [endoplasmic reticulum membrane] SLIME rxn | triglyceride (1-16:1, 2-16:1, 3-18:1) [endoplasmic reticulum membrane] → 0.82934 triglyceride backbone [endoplasmic reticulum membrane] + 0.50883 C16:1 chain [cytoplasm] + 0.28247 C18:1 chain [cytoplasm] | several | - | - | -
triglyceride (1-16:1, 2-18:1, 3-18:1) [endoplasmic reticulum membrane] SLIME rxn | triglyceride (1-16:1, 2-18:1, 3-18:1) [endoplasmic reticulum membrane] → 0.8574 triglyceride backbone [endoplasmic reticulum membrane] + 0.25441 C16:1 chain [cytoplasm] + 0.56493 C18:1 chain [cytoplasm] | several | - | - | -
triglyceride (1-18:0, 2-16:1, 3-18:1) [endoplasmic reticulum membrane] SLIME rxn | triglyceride (1-18:0, 2-16:1, 3-18:1) [endoplasmic reticulum membrane] → 0.85941 triglyceride backbone [endoplasmic reticulum membrane] + 0.25441 C16:1 chain [cytoplasm] + 0.28448 C18:0 chain [cytoplasm] + 0.28247 C18:1 chain [cytoplasm] | several | - | - | -
triglyceride (1-18:0, 2-18:1, 3-18:1) [endoplasmic reticulum membrane] SLIME rxn | triglyceride (1-18:0, 2-18:1, 3-18:1) [endoplasmic reticulum membrane] → 0.88747 triglyceride backbone [endoplasmic reticulum membrane] + 0.28448 C18:0 chain [cytoplasm] + 0.56493 C18:1 chain [cytoplasm] | several | - | - | -
triglyceride (1-18:1, 2-16:1, 3-18:1) [endoplasmic reticulum membrane] SLIME rxn | triglyceride (1-18:1, 2-16:1, 3-18:1) [endoplasmic reticulum membrane] → 0.8574 triglyceride backbone [endoplasmic reticulum membrane] + 0.25441 C16:1 chain [cytoplasm] + 0.56493 C18:1 chain [cytoplasm] | several | - | - | -
triglyceride (1-18:1, 2-18:1, 3-18:1) [endoplasmic reticulum membrane] SLIME rxn | triglyceride (1-18:1, 2-18:1, 3-18:1) [endoplasmic reticulum membrane] → 0.88545 triglyceride backbone [endoplasmic reticulum membrane] + 0.8474 C18:1 chain [cytoplasm] | several | - | - | -
non-growth associated maintenance reaction | ATP + H2O → ADP + H+ + phosphate | cytoplasm | - | - | -
protein pseudoreaction | 0.45212 Ala-tRNA(Ala) + 0.1584 Arg-tRNA(Arg) + 0.10017 Asn-tRNA(Asn) + 0.29318 Asp-tRNA(Asp) + 0.0064696 Cys-tRNA(Cys) + 0.10384 Gln-tRNA(Gln) + 0.29739 Glu-tRNA(Glu) + 0.28617 Gly-tRNA(Gly) + 0.065343 His-tRNA(His) + 0.18988 Ile-tRNA(Ile) + 0.2921 Leu-tRNA(Leu) + 0.28208 Lys-tRNA(Lys) + 0.049924 Met-tRNA(Met) + 0.13198 Phe-tRNA(Phe) + 0.16228 Pro-tRNA(Pro) + 0.18266 Ser-tRNA(Ser) + 0.18859 Thr-tRNA(Thr) + 0.028035 Trp-tRNA(Trp) + 0.1005 Tyr-tRNA(Tyr) + 0.26073 Val-tRNA(Val) → 0.45212 tRNA(Ala) + 0.1584 tRNA(Arg) + 0.10017 tRNA(Asn) + 0.29318 tRNA(Asp) + 0.0064696 tRNA(Cys) + 0.10384 tRNA(Gln) + 0.29739 tRNA(Glu) + 0.28617 tRNA(Gly) + 0.065343 tRNA(His) + 0.18988 tRNA(Ile) + 0.2921 tRNA(Leu) + 0.28208 tRNA(Lys) + 0.049924 tRNA(Met) + 0.13198 tRNA(Phe) + 0.16228 tRNA(Pro) + 0.18266 tRNA(Ser) + 0.18859 tRNA(Thr) + 0.028035 tRNA(Trp) + 0.1005 tRNA(Tyr) + 0.26073 tRNA(Val) + protein | cytoplasm | - | - | -
L-arginyl-tRNA(Arg):protein arginyltransferase | Arg-tRNA(Arg) + Protein ⇌ H+ + tRNA(Arg) + L-Arginyl-protein | cytoplasm | 2.3.2.8 | RHTO_04920 | -
D-aminoacyl-tRNA deacylase (DTD) (EC 3.1.1.96) (D-tyrosyl-tRNA(Tyr) deacylase) (Gly-tRNA(Ala) deacylase) (EC 3.1.1.-) | H2O + D-tyrosyl-tRNA(Tyr) ⇌ H+ + tRNA(Tyr) + D-tyrosine | cytoplasm | 3.1.1.-, 3.1.1.96 | RHTO_05018 | -
ceramide-1 (C24) [Golgi] SLIME rxn | ceramide-1 (C24) [Golgi] → 0.65214 ceramide backbone [Golgi] + 0.28448 C18:0 chain [cytoplasm] + 0.36864 C24:0 chain [cytoplasm] | several | - | - | -
ceramide-1 (C26) [Golgi] SLIME rxn | ceramide-1 (C26) [Golgi] → 0.6802 ceramide backbone [Golgi] + 0.28448 C18:0 chain [cytoplasm] + 0.3967 C26:0 chain [cytoplasm] | several | - | - | -
ceramide-2 (C24) [Golgi] SLIME rxn | ceramide-2 (C24) [Golgi] → 0.66814 ceramide backbone [Golgi] + 0.28448 C18:0 chain [cytoplasm] + 0.36864 C24:0 chain [cytoplasm] | several | - | - | -
ceramide-2 (C26) [Golgi] SLIME rxn | ceramide-2 (C26) [Golgi] → 0.6962 ceramide backbone [Golgi] + 0.28448 C18:0 chain [cytoplasm] + 0.3967 C26:0 chain [cytoplasm] | several | - | - | -
ceramide-4 (C24) [Golgi] SLIME rxn | ceramide-4 (C24) [Golgi] → 0.70014 ceramide backbone [Golgi] + 0.28448 C18:0 chain [cytoplasm] + 0.36864 C24:0 chain [cytoplasm] | several | - | - | -
ceramide-4 (C26) [Golgi] SLIME rxn | ceramide-4 (C26) [Golgi] → 0.72819 ceramide backbone [Golgi] + 0.28448 C18:0 chain [cytoplasm] + 0.3967 C26:0 chain [cytoplasm] | several | - | - | -
phytosphingosine [endoplasmic reticulum] SLIME rxn | phytosphingosine [endoplasmic reticulum] → 0.31751 long-chain base backbone [endoplasmic reticulum] + 0.28448 C18:0 chain [cytoplasm] | several | - | - | -
long-chain base transport | long-chain base backbone [endoplasmic reticulum] → long-chain base backbone [cytoplasm] | several | - | - | -
phytosphingosine 1-phosphate [endoplasmic reticulum] SLIME rxn | phytosphingosine 1-phosphate [endoplasmic reticulum] → 0.39749 long-chain base phosphate backbone [endoplasmic reticulum] + 0.28448 C18:0 chain [cytoplasm] | several | - | - | -
long-chain base phosphate transport | long-chain base phosphate backbone [endoplasmic reticulum] → long-chain base phosphate backbone [cytoplasm] | several | - | - | -
sphinganine [endoplasmic reticulum] SLIME rxn | sphinganine [endoplasmic reticulum] → 0.30252 long-chain base backbone [endoplasmic reticulum] + 0.28448 C18:0 chain [cytoplasm] | several | - | - | -
sphinganine 1-phosphate [endoplasmic reticulum] SLIME rxn | sphinganine 1-phosphate [endoplasmic reticulum] → 0.38049 long-chain base phosphate backbone [endoplasmic reticulum] + 0.28448 C18:0 chain [cytoplasm] | several | - | - | -
sn-2-acyl-1-lysophosphatidylinositol (16:1) [endoplasmic reticulum membrane] SLIME rxn | sn-2-acyl-1-lysophosphatidylinositol (16:1) [endoplasmic reticulum membrane] → 0.56457 sn-2-acyl-1-lysophosphatidylinositol backbone [endoplasmic reticulum membrane] + 0.25441 C16:1 chain [cytoplasm] | several | - | - | -
sn-2-acyl-1-lysophosphatidylinositol transport | sn-2-acyl-1-lysophosphatidylinositol backbone [endoplasmic reticulum membrane] → sn-2-acyl-1-lysophosphatidylinositol backbone [cytoplasm] | several | - | - | -
sn-2-acyl-1-lysophosphatidylinositol (18:1) [endoplasmic reticulum membrane] SLIME rxn | sn-2-acyl-1-lysophosphatidylinositol (18:1) [endoplasmic reticulum membrane] → 0.59262 sn-2-acyl-1-lysophosphatidylinositol backbone [endoplasmic reticulum membrane] + 0.28247 C18:1 chain [cytoplasm] | several | - | - | -
phosphatidylglycerol (1-16:0, 2-16:1) [mitochondrial membrane] SLIME rxn | phosphatidylglycerol (1-16:0, 2-16:1) [mitochondrial membrane] → 0.72097 phosphatidylglycerol backbone [mitochondrial membrane] + 0.25643 C16:0 chain [cytoplasm] + 0.25441 C16:1 chain [cytoplasm] | several | - | - | -
phosphatidylglycerol (1-16:1, 2-16:1) [mitochondrial membrane] SLIME rxn | phosphatidylglycerol (1-16:1, 2-16:1) [mitochondrial membrane] → 0.71895 phosphatidylglycerol backbone [mitochondrial membrane] + 0.50883 C16:1 chain [cytoplasm] | several | - | - | -
phosphatidylglycerol (1-18:0, 2-16:1) [mitochondrial membrane] SLIME rxn | phosphatidylglycerol (1-18:0, 2-16:1) [mitochondrial membrane] → 0.74902 phosphatidylglycerol backbone [mitochondrial membrane] + 0.25441 C16:1 chain [cytoplasm] + 0.28448 C18:0 chain [cytoplasm] | several | - | - | -
phosphatidylglycerol (1-18:1, 2-16:1) [mitochondrial membrane] SLIME rxn | phosphatidylglycerol (1-18:1, 2-16:1) [mitochondrial membrane] → 0.747 phosphatidylglycerol backbone [mitochondrial membrane] + 0.25441 C16:1 chain [cytoplasm] + 0.28247 C18:1 chain [cytoplasm] | several | - | - | -
phosphatidylglycerol (1-16:1, 2-18:1) [mitochondrial membrane] SLIME rxn | phosphatidylglycerol (1-16:1, 2-18:1) [mitochondrial membrane] → 0.747 phosphatidylglycerol backbone [mitochondrial membrane] + 0.25441 C16:1 chain [cytoplasm] + 0.28247 C18:1 chain [cytoplasm] | several | - | - | -
cardiolipin (1-16:0, 2-16:1, 3-16:0, 4-16:1) [mitochondrial membrane] SLIME rxn | cardiolipin (1-16:0, 2-16:1, 3-16:0, 4-16:1) [mitochondrial membrane] → 1.3519 cardiolipin backbone [mitochondrial membrane] + 0.51286 C16:0 chain [cytoplasm] + 0.50883 C16:1 chain [cytoplasm] | several | - | - | -
cardiolipin (1-16:0, 2-16:1, 3-16:1, 4-16:1) [mitochondrial membrane] SLIME rxn | cardiolipin (1-16:0, 2-16:1, 3-16:1, 4-16:1) [mitochondrial membrane] → 1.3478 cardiolipin backbone [mitochondrial membrane] + 0.25643 C16:0 chain [cytoplasm] + 0.76324 C16:1 chain [cytoplasm] | several | - | - | -
cardiolipin (1-16:0, 2-16:1, 3-18:0, 4-16:1) [mitochondrial membrane] SLIME rxn | cardiolipin (1-16:0, 2-16:1, 3-18:0, 4-16:1) [mitochondrial membrane] → 1.3799 cardiolipin backbone [mitochondrial membrane] + 0.25643 C16:0 chain [cytoplasm] + 0.50883 C16:1 chain [cytoplasm] + 0.28448 C18:0 chain [cytoplasm] | several | - | - | -
cardiolipin (1-16:0, 2-16:1, 3-18:1, 4-16:1) [mitochondrial membrane] SLIME rxn | cardiolipin (1-16:0, 2-16:1, 3-18:1, 4-16:1) [mitochondrial membrane] → 1.3759 cardiolipin backbone [mitochondrial membrane] + 0.25643 C16:0 chain [cytoplasm] + 0.50883 C16:1 chain [cytoplasm] + 0.28247 C18:1 chain [cytoplasm] | several | - | - | -
cardiolipin (1-16:0, 2-16:1, 3-16:0, 4-18:1) [mitochondrial membrane] SLIME rxn | cardiolipin (1-16:0, 2-16:1, 3-16:0, 4-18:1) [mitochondrial membrane] → 1.3799 cardiolipin backbone [mitochondrial membrane] + 0.51286 C16:0 chain [cytoplasm] + 0.25441 C16:1 chain [cytoplasm] + 0.28247 C18:1 chain [cytoplasm] | several | - | - | -
cardiolipin (1-16:0, 2-16:1, 3-16:1, 4-18:1) [mitochondrial membrane] SLIME rxn | cardiolipin (1-16:0, 2-16:1, 3-16:1, 4-18:1) [mitochondrial membrane] → 1.3759 cardiolipin backbone [mitochondrial membrane] + 0.25643 C16:0 chain [cytoplasm] + 0.50883 C16:1 chain [cytoplasm] + 0.28247 C18:1 chain [cytoplasm] | several | - | - | -
cardiolipin (1-16:1, 2-16:1, 3-16:0, 4-16:1) [mitochondrial membrane] SLIME rxn | cardiolipin (1-16:1, 2-16:1, 3-16:0, 4-16:1) [mitochondrial membrane] → 1.3498 cardiolipin backbone [mitochondrial membrane] + 0.25643 C16:0 chain [cytoplasm] + 0.76324 C16:1 chain [cytoplasm] | several | - | - | -
cardiolipin (1-16:1, 2-16:1, 3-16:1, 4-16:1) [mitochondrial membrane] SLIME rxn | cardiolipin (1-16:1, 2-16:1, 3-16:1, 4-16:1) [mitochondrial membrane] → 1.3458 cardiolipin backbone [mitochondrial membrane] + 1.0177 C16:1 chain [cytoplasm] | several | - | - | -
cardiolipin (1-16:1, 2-16:1, 3-18:0, 4-16:1) [mitochondrial membrane] SLIME rxn | cardiolipin (1-16:1, 2-16:1, 3-18:0, 4-16:1) [mitochondrial membrane] → 1.3779 cardiolipin backbone [mitochondrial membrane] + 0.76324 C16:1 chain [cytoplasm] + 0.28448 C18:0 chain [cytoplasm] | several | - | - | -
cardiolipin (1-16:1, 2-16:1, 3-18:1, 4-16:1) [mitochondrial membrane] SLIME rxn | cardiolipin (1-16:1, 2-16:1, 3-18:1, 4-16:1) [mitochondrial membrane] → 1.3739 cardiolipin backbone [mitochondrial membrane] + 0.76324 C16:1 chain [cytoplasm] + 0.28247 C18:1 chain [cytoplasm] | several | - | - | -
cardiolipin (1-16:1, 2-16:1, 3-16:0, 4-18:1) [mitochondrial membrane] SLIME rxn | cardiolipin (1-16:1, 2-16:1, 3-16:0, 4-18:1) [mitochondrial membrane] → 1.3779 cardiolipin backbone [mitochondrial membrane] + 0.25643 C16:0 chain [cytoplasm] + 0.50883 C16:1 chain [cytoplasm] + 0.28247 C18:1 chain [cytoplasm] | several | - | - | -
cardiolipin (1-16:1, 2-16:1, 3-16:1, 4-18:1) [mitochondrial membrane] SLIME rxn | cardiolipin (1-16:1, 2-16:1, 3-16:1, 4-18:1) [mitochondrial membrane] → 1.3739 cardiolipin backbone [mitochondrial membrane] + 0.76324 C16:1 chain [cytoplasm] + 0.28247 C18:1 chain [cytoplasm] | several | - | - | -
cardiolipin (1-18:0, 2-16:1, 3-16:0, 4-16:1) [mitochondrial membrane] SLIME rxn | cardiolipin (1-18:0, 2-16:1, 3-16:0, 4-16:1) [mitochondrial membrane] → 1.3799 cardiolipin backbone [mitochondrial membrane] + 0.25643 C16:0 chain [cytoplasm] + 0.50883 C16:1 chain [cytoplasm] + 0.28448 C18:0 chain [cytoplasm] | several | - | - | -
cardiolipin (1-18:0, 2-16:1, 3-16:1, 4-16:1) [mitochondrial membrane] SLIME rxn | cardiolipin (1-18:0, 2-16:1, 3-16:1, 4-16:1) [mitochondrial membrane] → 1.3759 cardiolipin backbone [mitochondrial membrane] + 0.76324 C16:1 chain [cytoplasm] + 0.28448 C18:0 chain [cytoplasm] | several | - | - | -
cardiolipin (1-18:0, 2-16:1, 3-18:0, 4-16:1) [mitochondrial membrane] SLIME rxn | cardiolipin (1-18:0, 2-16:1, 3-18:0, 4-16:1) [mitochondrial membrane] → 1.408 cardiolipin backbone [mitochondrial membrane] + 0.50883 C16:1 chain [cytoplasm] + 0.56897 C18:0 chain [cytoplasm] | several | - | - | -
cardiolipin (1-18:0, 2-16:1, 3-18:1, 4-16:1) [mitochondrial membrane] SLIME rxn | cardiolipin (1-18:0, 2-16:1, 3-18:1, 4-16:1) [mitochondrial membrane] → 1.4039 cardiolipin backbone [mitochondrial membrane] + 0.50883 C16:1 chain [cytoplasm] + 0.28448 C18:0 chain [cytoplasm] + 0.28247 C18:1 chain [cytoplasm] | several | - | - | -
cardiolipin (1-18:0, 2-16:1, 3-16:0, 4-18:1) [mitochondrial membrane] SLIME rxn | cardiolipin (1-18:0, 2-16:1, 3-16:0, 4-18:1) [mitochondrial membrane] → 1.408 cardiolipin backbone [mitochondrial membrane] + 0.25643 C16:0 chain [cytoplasm] + 0.25441 C16:1 chain [cytoplasm] + 0.28448 C18:0 chain [cytoplasm] + 0.28247 C18:1 chain [cytoplasm] | several | - | - | -
cardiolipin (1-18:0, 2-16:1, 3-16:1, 4-18:1) [mitochondrial membrane] SLIME rxn | cardiolipin (1-18:0, 2-16:1, 3-16:1, 4-18:1) [mitochondrial membrane] → 1.4039 cardiolipin backbone [mitochondrial membrane] + 0.50883 C16:1 chain [cytoplasm] + 0.28448 C18:0 chain [cytoplasm] + 0.28247 C18:1 chain [cytoplasm] | several | - | - | -
cardiolipin (1-18:1, 2-16:1, 3-16:0, 4-16:1) [mitochondrial membrane] SLIME rxn | cardiolipin (1-18:1, 2-16:1, 3-16:0, 4-16:1) [mitochondrial membrane] → 1.3779 cardiolipin backbone [mitochondrial membrane] + 0.25643 C16:0 chain [cytoplasm] + 0.50883 C16:1 chain [cytoplasm] + 0.28247 C18:1 chain [cytoplasm] | several | - | - | -
cardiolipin (1-18:1, 2-16:1, 3-16:1, 4-16:1) [mitochondrial membrane] SLIME rxn | cardiolipin (1-18:1, 2-16:1, 3-16:1, 4-16:1) [mitochondrial membrane] → 1.3739 cardiolipin backbone [mitochondrial membrane] + 0.76324 C16:1 chain [cytoplasm] + 0.28247 C18:1 chain [cytoplasm] | several | - | - | -
cardiolipin (1-18:1, 2-16:1, 3-18:0, 4-16:1) [mitochondrial membrane] SLIME rxn | cardiolipin (1-18:1, 2-16:1, 3-18:0, 4-16:1) [mitochondrial membrane] → 1.4059 cardiolipin backbone [mitochondrial membrane] + 0.50883 C16:1 chain [cytoplasm] + 0.28448 C18:0 chain [cytoplasm] + 0.28247 C18:1 chain [cytoplasm] | several | - | - | -
cardiolipin (1-18:1, 2-16:1, 3-18:1, 4-16:1) [mitochondrial membrane] SLIME rxn | cardiolipin (1-18:1, 2-16:1, 3-18:1, 4-16:1) [mitochondrial membrane] → 1.4019 cardiolipin backbone [mitochondrial membrane] + 0.50883 C16:1 chain [cytoplasm] + 0.56493 C18:1 chain [cytoplasm] | several | - | - | -
cardiolipin (1-18:1, 2-16:1, 3-16:0, 4-18:1) [mitochondrial membrane] SLIME rxn | cardiolipin (1-18:1, 2-16:1, 3-16:0, 4-18:1) [mitochondrial membrane] → 1.4059 cardiolipin backbone [mitochondrial membrane] + 0.25643 C16:0 chain [cytoplasm] + 0.25441 C16:1 chain [cytoplasm] + 0.56493 C18:1 chain [cytoplasm] | several | - | - | -
cardiolipin (1-18:1, 2-16:1, 3-16:1, 4-18:1) [mitochondrial membrane] SLIME rxn | cardiolipin (1-18:1, 2-16:1, 3-16:1, 4-18:1) [mitochondrial membrane] → 1.4019 cardiolipin backbone [mitochondrial membrane] + 0.50883 C16:1 chain [cytoplasm] + 0.56493 C18:1 chain [cytoplasm] | several | - | - | -